Organism: Marchantia polymorpha
Source: MapMan bin assignment (MapMan store resource 538)

Genes assigned to this bin (1):
- mapoly0002s0262

MapMan bin: Multi-process regulation > TOR (Target Of Rapamycin) signalling > TORC complex > regulatory component RAPTOR
Identifier: 27.10.1.2
Parent bin: Multi-process regulation > TOR (Target Of Rapamycin) signalling > TORC complex
